Flavobacterium_frigidarium_S25_bc21_testmultiplegenomes (TheMEMOLab/SalmonMicrobialGenomeAtlas_SMGA): Lysine biosynthesis
Organism: Flavobacterium frigidarium
13 reactions and 10 genes.
The model file names no subsystems; reactions are grouped by the subsystem or pathway that their identifiers have in BiGG, VMH, KEGG or MetaCyc, so a group may be only a fragment of its pathway.

1. N6 L 1 3 Dicarboxypropyl L lysine NADP plus oxidoreductase (R_rxn01663), EC 1.5.1.10
   H2O + NADP+ + L Saccharopine <=> H+ + L-Glutamate + NADPH + L 2 Aminoadipate 6 semialdehyde  (cytosol)
   Genes: Flavobacterium_frigidarium_S25_bc21__testmultiplegenomes.RAST.CDS.1362

2. N Succinyl L 2 6 diaminoheptanedioate 2 oxoglutarate amino transferase (R_rxn03087), EC 2.6.1.17
   L-Glutamate + N-Succinyl-2-L-amino-6-oxoheptanedioate => 2-Oxoglutarate + N-Succinyl-LL-2,6-diaminoheptanedioate  (cytosol)
   Genes: unknown gene

3. N Succinyl LL 2 6 diaminoheptanedioate amidohydrolase (R_rxn01973), EC 3.5.1.18
   H2O + N-Succinyl-LL-2,6-diaminoheptanedioate <=> Succinate + LL-2,6-Diaminoheptanedioate  (cytosol)
   Genes: Flavobacterium_frigidarium_S25_bc21__testmultiplegenomes.RAST.CDS.1360

4. LL 2 6 Diaminoheptanedioate 2 epimerase (R_rxn01974), EC 5.1.1.7
   LL-2,6-Diaminoheptanedioate <=> 26dap_M  (cytosol)
   Genes: Flavobacterium_frigidarium_S25_bc21__testmultiplegenomes.RAST.CDS.2426

5. meso 2 6 diaminoheptanedioate carboxy lyase L lysine forming (R_rxn00313), EC 4.1.1.20
   H+ + 26dap_M => CO2 + L-Lysine  (cytosol)
   Genes: Flavobacterium_frigidarium_S25_bc21__testmultiplegenomes.RAST.CDS.2517

6. UDP N acetylmuramoyl L alanyl D glutamate L meso 2 6 diaminoheptanedioate gamma ligase ADP forming (R_rxn02011), EC 6.3.2.13
   ATP + 26dap_M + UDP-N-acetylmuramoyl-L-alanyl-D-glutamate => H+ + ADP + Phosphate + UDP-N-acetylmuramoyl-L-alanyl-D-gamma-glutamyl-meso-2,6-diaminopimelate  (cytosol)
   Genes: Flavobacterium_frigidarium_S25_bc21__testmultiplegenomes.RAST.CDS.2290

7. UDP N acetylmuramoyl L alanyl D glutamyl meso 2 6 diaminoheptanedioate D alanyl D alanine ligaseADP forming (R_rxn03164), EC 6.3.2.10, 6.3.2.15
   ATP + D-Alanyl-D-alanine + UDP-N-acetylmuramoyl-L-alanyl-D-gamma-glutamyl-meso-2,6-diaminopimelate => H+ + ADP + Phosphate + UDP-N-acetylmuramoyl-L-alanyl-D-glutamyl-meso-2,6-diaminopimeloyl-D-alanyl-D-alanine  (cytosol)
   Genes: Flavobacterium_frigidarium_S25_bc21__testmultiplegenomes.RAST.CDS.1183 or Flavobacterium_frigidarium_S25_bc21__testmultiplegenomes.RAST.CDS.1482

8. R04336 (R_rxn03012), EC 3.5.99.-
   l2a6o => H2O + H+ + 2,3,4,5-Tetrahydrodipicolinate  (cytosol)
   Genes: unknown gene

9. 2 3 4 5 Tetrahydrodipicolinate NADP plus oxidoreductase (R_rxn02929), EC 1.3.1.26
   NADP+ + 2,3,4,5-Tetrahydrodipicolinate <=> H+ + NADPH + 2,3-Dihydrodipicolinate  (cytosol)
   Genes: Flavobacterium_frigidarium_S25_bc21__testmultiplegenomes.RAST.CDS.964

10. 2 3 4 5 tetrahydrodipicolinate NAD plus 4 oxidoreductase (R_rxn39451), EC 1.17.1.8
   H2O + NAD+ + 2,3,4,5-Tetrahydrodipicolinate <=> H+ + NADH + 2,3-Dihydrodipicolinate  (cytosol)
   Genes: Flavobacterium_frigidarium_S25_bc21__testmultiplegenomes.RAST.CDS.964

11. 2 3 4 5 tetrahydrodipicolinate NADP plus 4 oxidoreductase (R_rxn39452)
   H2O + NADP+ + 2,3,4,5-Tetrahydrodipicolinate <=> H+ + NADPH + 2,3-Dihydrodipicolinate  (cytosol)
   Genes: Flavobacterium_frigidarium_S25_bc21__testmultiplegenomes.RAST.CDS.964

12. L aspartate 4 semialdehyde hydro lyase adding pyruvate and cyclizing 2S 4S 4 hydroxy 2 3 4 5 tetrahydrodipicolinate forming (R_rxn40037), EC 4.3.3.7
   Pyruvate + L-Aspartate 4-semialdehyde <=> H2O + H+ + 2,3-Dihydrodipicolinate  (cytosol)
   Genes: Flavobacterium_frigidarium_S25_bc21__testmultiplegenomes.RAST.CDS.2872

13. Succinyl CoA 2 3 4 5 tetrahydropyridine 2 6 dicarboxylate N succinyltransferase (R_rxn03031), EC 2.3.1.117
   H2O + Succinyl-CoA + 2,3,4,5-Tetrahydrodipicolinate => CoA + N-Succinyl-2-L-amino-6-oxoheptanedioate  (cytosol)
   Genes: Flavobacterium_frigidarium_S25_bc21__testmultiplegenomes.RAST.CDS.2748

Genes: Flavobacterium_frigidarium_S25_bc21__testmultiplegenomes.RAST.CDS.2517, Flavobacterium_frigidarium_S25_bc21__testmultiplegenomes.RAST.CDS.1362, Flavobacterium_frigidarium_S25_bc21__testmultiplegenomes.RAST.CDS.1360, Flavobacterium_frigidarium_S25_bc21__testmultiplegenomes.RAST.CDS.2426, Flavobacterium_frigidarium_S25_bc21__testmultiplegenomes.RAST.CDS.2290, Flavobacterium_frigidarium_S25_bc21__testmultiplegenomes.RAST.CDS.964, Flavobacterium_frigidarium_S25_bc21__testmultiplegenomes.RAST.CDS.2748, Flavobacterium_frigidarium_S25_bc21__testmultiplegenomes.RAST.CDS.1183, Flavobacterium_frigidarium_S25_bc21__testmultiplegenomes.RAST.CDS.1482, Flavobacterium_frigidarium_S25_bc21__testmultiplegenomes.RAST.CDS.2872